DTTP biosynthesis in Acetobacter aceti

Class: Pyrimidine metabolism. Proteins placed by automatic annotation (unreviewed entries).

Member: thymidylate synthase (FAD) (EC 2.1.1.148). Genes: thyX (A0U92_05660, A0A1U9KKF6)
  dUMP + (6R)-5,10-methylene-5,6,7,8-tetrahydrofolate + NADPH + H(+) = dTMP + (6S)-5,6,7,8-tetrahydrofolate + NADP(+) [RHEA:29043]
